queuosine biosynthesis II (queuine salvage)

Organism: Ostreococcus lucimarinus
Source: OlucimarinusCyc enzyme list, placed on PMN pathways by enzyme name (computationally predicted pathway/genome database)

Reaction steps:
1. queuine + a guanine34 in tRNA => a queuosine34 in tRNA + guanine (EC 2.4.2.64; QUEUOSINE-TRNA-RIBOSYLTRANSFERASE-RXN)
   enzyme: tRNA-guanine(34) transglycosylase, encoded by E_GWEUK.8.265.1, FGENESH1_PM.C_CHR_1000052, E_GWEUK.2.306.1

Genes (3): E_GWEUK.8.265.1, FGENESH1_PM.C_CHR_1000052, E_GWEUK.2.306.1

Identifier: PWY-8105
Pathway class: Queuosine Biosynthesis and Salvage
Evidence in the reference record: computational
